A KEGG organism pathway
Organism: Fibrobacter succinogenes (Prokaryotes > Bacteria > Fibrobacterota > Fibrobacter)
Derived from the reference map by orthology, which does not show that the pathway is active here.

Reactions
- L-Tyrosine <=> 3-(4-Hydroxyphenyl)pyruvate. L-Tyrosine + 2-Oxoglutarate <=> 3-(4-Hydroxyphenyl)pyruvate + L-Glutamate (R00734, EC 2.6.1.1, 2.6.1.9). Catalysed by aspartate aminotransferase: Fisuc_0116; histidinol-phosphate aminotransferase: Fisuc_2279, Fisuc_2564.

Name of this pathway: Tyrosine metabolism - Fibrobacter succinogenes
KEGG pathway fsu00350
Class: Metabolism > Amino acid metabolism
